# Thyroid hormone signaling pathway - Microcebus murinus (gray mouse lemur)
KEGG pathway mmur04919
Organism: Microcebus murinus (gray mouse lemur) (Eukaryotes > Animals > Mammals > Primates)
Projected from a reference pathway through KEGG orthologs, so not all of it need apply to this organism.
Class: Organismal Systems > Endocrine system

## Interactions and regulation (reference wiring, genes placed by orthology)
Key: -> activation, -| inhibition, => induced expression, =| repressed expression, --- binding, -+- dissociation, ..> indirect effect, -/- lost interaction, ... state change.
Triiodothyronine -> the complex of ITGB3 + ITGAV
the complex of ITGB3 + ITGAV -> PLCB1 group (PLCB1, PLCB2, PLCB3, PLCB4, PLCD4, PLCD1, PLCD3, PLCE1, PLCG1, PLCG2, PLCZ1); HRAS/KRAS/NRAS (indirect effect)
HRAS/KRAS/NRAS -> RAF1
RAF1 -> MAP2K1/MAP2K2 (phosphorylation)
MAP2K1/MAP2K2 -> MAPK6/MAPK3/MAPK1 (phosphorylation)
MAPK6/MAPK3/MAPK1 -> STAT1; TP53; ESR1; THRB (phosphorylation)
MAPK6/MAPK3/MAPK1 -> ATP1A4 group (ATP1A4, ATP1A3, ATP1A1, ATP1B4, ATP1B3, ATP1B2, ATP1B1, FXYD2, 105862687 [ATP1A], 105862220 [ATP1B])
PLCB1 group -> D-myo-Inositol 1,4,5-trisphosphate; Diacylglycerol
Diacylglycerol -> PRKCA/PRKCB/PRKCG
PRKCA/PRKCB/PRKCG -> MAPK6/MAPK3/MAPK1 (indirect effect)
PRKCA/PRKCB/PRKCG -> SLC9A1 (phosphorylation)
3',5'-Cyclic AMP -> PRKACB/PRKACA
PRKACB/PRKACA -> MAP2K1/MAP2K2
the complex of NCOR1 + SIN3A + HDAC2/HDAC1/HDAC3 --- the complex of THRA/THRB + RXRA/RXRB/RXRG
Triiodothyronine --- THRA/THRB
Thyroxine -> the complex of ITGB3 + ITGAV
Calcium cation -> PRKCA/PRKCB/PRKCG
the complex of KAT2A/KAT2B + NCOA1/NCOA2/NCOA3 + EP300/CREBBP --- the complex of THRA/THRB + RXRA/RXRB/RXRG
the complex of MED4 group (MED4, MED12, MED12L, MED13L, MED13, MED14, MED16, MED17, MED24, MED27, MED30) + MED1 + MED4 group --- the complex of THRA/THRB + RXRA/RXRB/RXRG
Triiodothyronine -> the complex of ITGB3 + ITGAV
the complex of ITGB3 + ITGAV -> SRC
SRC -> PIK3CA group (PIK3CA, PIK3CB, PIK3CD, PIK3R2, PIK3R3, PIK3R1) (phosphorylation)
PIK3CA group -> ATP1A4 group (indirect effect)
PIK3CA group -> Phosphatidylinositol-3,4,5-trisphosphate
PIK3CA group -> THRA
PIK3CA group => RCAN2; HIF1A (indirect effect)
Phosphatidylinositol-3,4,5-trisphosphate -> AKT1/AKT3/AKT2
AKT1/AKT3/AKT2 -> MDM2; TBC1D4; PFKFB2 (phosphorylation)
AKT1/AKT3/AKT2 -| GSK3B; TSC2; BAD; FOXO1; CASP9 (phosphorylation)
TSC2 -| RHEB
RHEB -> MTOR
GSK3B -| CTNNB1 (phosphorylation)
MDM2 -| TP53
HIF1A => SLC2A1; PFKP group (PFKP, PFKM, PFKL, 105860408 [pfkA])
THRB => CCND1; GATA4; RCAN1; HIF1A; MYC; MYH6/MYH7/105861220 [MYH6_7]; ATP2A1/ATP2A3/ATP2A2; PLN; WNT4; CTNNB1
Triiodothyronine --- THRB; THRA
THRB -> PIK3CA group
PDPK1 -> AKT1/AKT3/AKT2
THRA => MYH6/MYH7/105861220 [MYH6_7]; ATP2A1/ATP2A3/ATP2A2; PLN; WNT4; CTNNB1; NOTCH1 group (NOTCH1, NOTCH2, NOTCH3, NOTCH4); BMP4
Thyroxine --- THRA
THRA -> ACTB/ACTG1

## Genes
WNT4 (105873607): protein Wnt-4 isoform X1 [K00408]
105860408: LOW QUALITY PROTEIN: ATP-dependent 6-phosphofructokinase, platelet type-like [K00850; EC 2.7.1.11]
PFKP (105860410): ATP-dependent 6-phosphofructokinase, platelet type isoform X1 [K00850; EC 2.7.1.11]
PFKM (105867117): ATP-dependent 6-phosphofructokinase, muscle type isoform X1 [K00850; EC 2.7.1.11]
PFKL (105879095): ATP-dependent 6-phosphofructokinase, liver type [K00850; EC 2.7.1.11]
PIK3CA (105855821): phosphatidylinositol 4,5-bisphosphate 3-kinase catalytic subunit alpha isoform isoform X1 [K00922; EC 2.7.1.153]
PIK3CB (105862660): phosphatidylinositol 4,5-bisphosphate 3-kinase catalytic subunit beta isoform isoform X1 [K00922; EC 2.7.1.153]
PIK3CD (105886063): phosphatidylinositol 4,5-bisphosphate 3-kinase catalytic subunit delta isoform isoform X1 [K00922; EC 2.7.1.153]
PLCG1 (105865830): 1-phosphatidylinositol 4,5-bisphosphate phosphodiesterase gamma-1 isoform X1 [K01116; EC 3.1.4.11]
FXYD2 (105876068): sodium/potassium-transporting ATPase subunit gamma isoform X1 [K01538]
ATP1A4 (105862683): sodium/potassium-transporting ATPase subunit alpha-4 isoform X1 [K01539; EC 7.2.2.13]
105862687: sodium/potassium-transporting ATPase subunit alpha [K01539; EC 7.2.2.13]
ATP1A3 (105867991): sodium/potassium-transporting ATPase subunit alpha-3 [K01539; EC 7.2.2.13]
ATP1A1 (105869763): sodium/potassium-transporting ATPase subunit alpha-1 [K01539; EC 7.2.2.13]
ATP1B4 (105856969): protein ATP1B4 isoform X1 [K01540]
105862220: sodium/potassium-transporting ATPase subunit beta [K01540]
ATP1B3 (105870050): sodium/potassium-transporting ATPase subunit beta-3 [K01540]
ATP1B2 (105877507): sodium/potassium-transporting ATPase subunit beta-2 [K01540]
ATP1B1 (105881918): sodium/potassium-transporting ATPase subunit beta-1 [K01540]
DIO1 (105877594): type I thyroxine 5'-deiodinase [K01562; EC 1.21.99.4]
CTNNB1 (105874413): catenin beta-1 [K02105]
BAD (105878474): bcl2-associated agonist of cell death [K02158]
NOTCH1 (105880779): neurogenic locus notch homolog protein 1 [K02599]
PIK3R2 (105855026): phosphatidylinositol 3-kinase regulatory subunit beta [K02649]
PIK3R3 (105877483): phosphatidylinositol 3-kinase regulatory subunit gamma isoform X1 [K02649]
PIK3R1 (105881219): phosphatidylinositol 3-kinase regulatory subunit alpha isoform X1 [K02649]
PRKCA (105861618): protein kinase C alpha type isoform X1 [K02677; EC 2.7.11.13]
HRAS (105874032): GTPase HRas [K02833]
GSK3B (105879917): glycogen synthase kinase-3 beta isoform X1 [K03083; EC 2.7.11.26]
PRKACB (105861780): cAMP-dependent protein kinase catalytic subunit beta isoform X2 [K04345; EC 2.7.11.11]
PRKACA (105867963): cAMP-dependent protein kinase catalytic subunit alpha isoform X1 [K04345; EC 2.7.11.11]
RAF1 (105882676): RAF proto-oncogene serine/threonine-protein kinase isoform X1 [K04366; EC 2.7.11.1]
MAP2K1 (105868083): dual specificity mitogen-activated protein kinase kinase 1 [K04368; EC 2.7.12.2]
MAP2K2 (105873938): dual specificity mitogen-activated protein kinase kinase 2 [K04369; EC 2.7.12.2]
MAPK6 (105870697): mitogen-activated protein kinase 1/3 [K04371; EC 2.7.11.24]
MAPK3 (105871124): mitogen-activated protein kinase 3 [K04371; EC 2.7.11.24]
MAPK1 (105877796): mitogen-activated protein kinase 1 [K04371; EC 2.7.11.24]
MYC (105882748): myc proto-oncogene protein isoform X1 [K04377]
CASP9 (105870442): caspase-9 [K04399; EC 3.4.22.62]
TP53 (105877486): cellular tumor antigen p53 [K04451]
AKT1 (105861093): RAC-alpha serine/threonine-protein kinase isoform X1 [K04456; EC 2.7.11.1]
AKT3 (105863738): RAC-gamma serine/threonine-protein kinase isoform X1 [K04456; EC 2.7.11.1]
AKT2 (105876768): RAC-beta serine/threonine-protein kinase isoform X1 [K04456; EC 2.7.11.1]
EP300 (105858560): histone acetyltransferase p300 [K04498; EC 2.3.1.48]
CREBBP (105859673): CREB-binding protein isoform X1 [K04498; EC 2.3.1.48]
CCND1 (105867511): G1/S-specific cyclin-D1 [K04503]
NCOR1 (105856305): nuclear receptor corepressor 1 isoform X1 [K04650]
BMP4 (105867695): bone morphogenetic protein 4 isoform X1 [K04662]
THRA (105872090): thyroid hormone receptor alpha [K05547]
ACTB (105868294): actin, cytoplasmic 1 [K05692]
ACTG1 (105884969): actin, cytoplasmic 2 [K05692]
SRC (105866030): proto-oncogene tyrosine-protein kinase Src isoform X1 [K05704; EC 2.7.10.2]
SLC9A1 (105863538): sodium/hydrogen exchanger 1 isoform X1 [K05742]
PLN (105857027): cardiac phospholamban [K05852]
ATP2A1 (105868281): sarcoplasmic/endoplasmic reticulum calcium ATPase 1 isoform X1 [K05853; EC 7.2.2.10]
ATP2A3 (105879218): sarcoplasmic/endoplasmic reticulum calcium ATPase 3 isoform X2 [K05853; EC 7.2.2.10]
ATP2A2 (105880919): sarcoplasmic/endoplasmic reticulum calcium ATPase 2 [K05853; EC 7.2.2.10]
PLCD4 (105857693): 1-phosphatidylinositol 4,5-bisphosphate phosphodiesterase delta-4 isoform X1 [K05857; EC 3.1.4.11]
PLCD1 (105866801): 1-phosphatidylinositol 4,5-bisphosphate phosphodiesterase delta-1 isoform X1 [K05857; EC 3.1.4.11]
PLCD3 (105883579): 1-phosphatidylinositol 4,5-bisphosphate phosphodiesterase delta-3 isoform X1 [K05857; EC 3.1.4.11]
PLCB1 (105861219): 1-phosphatidylinositol 4,5-bisphosphate phosphodiesterase beta-1 [K05858; EC 3.1.4.11]
PLCB2 (105872433): 1-phosphatidylinositol 4,5-bisphosphate phosphodiesterase beta-2 isoform X1 [K05858; EC 3.1.4.11]
PLCB3 (105878468): 1-phosphatidylinositol 4,5-bisphosphate phosphodiesterase beta-3 [K05858; EC 3.1.4.11]
PLCB4 (105880040): 1-phosphatidylinositol 4,5-bisphosphate phosphodiesterase beta-4 [K05858; EC 3.1.4.11]
PLCG2 (105859475): 1-phosphatidylinositol 4,5-bisphosphate phosphodiesterase gamma-2 [K05859; EC 3.1.4.11]
PLCE1 (105872349): 1-phosphatidylinositol 4,5-bisphosphate phosphodiesterase epsilon-1 isoform X1 [K05860; EC 3.1.4.11]
PLCZ1 (105882821): 1-phosphatidylinositol 4,5-bisphosphate phosphodiesterase zeta-1 isoform X1 [K05861; EC 3.1.4.11]
KAT2A (105859434): histone acetyltransferase [K06062; EC 2.3.1.48]
KAT2B (105881572): histone acetyltransferase [K06062; EC 2.3.1.48]
HDAC2 (105864982): LOW QUALITY PROTEIN: histone deacetylase 2 [K06067; EC 3.5.1.98]
HDAC1 (105871810): histone deacetylase 1 isoform X1 [K06067; EC 3.5.1.98]
PDPK1 (105859676): 3-phosphoinositide-dependent protein kinase 1 isoform X1 [K06276; EC 2.7.11.1]
ITGAV (105879310): integrin alpha-V isoform X1 [K06487]
ITGB3 (105863671): integrin beta-3 [K06493]
MDM2 (105884627): LOW QUALITY PROTEIN: E3 ubiquitin-protein ligase Mdm2 [K06643; EC 2.3.2.27]
FOXO1 (105868033): forkhead box protein O1 [K07201]
MTOR (105886039): serine/threonine-protein kinase mTOR isoform X1 [K07203; EC 2.7.11.1]
TSC2 (105859584): tuberin isoform X1 [K07207]
RHEB (105883192): GTP-binding protein Rheb isoform X1 [K07208]
SLC2A1 (105862274): solute carrier family 2, facilitated glucose transporter member 1 [K07299]
DIO3 (105861059): thyroxine 5-deiodinase [K07754; EC 1.21.99.3]
KRAS (105857286): GTPase KRas isoform X1 [K07827]
NRAS (105878710): GTPase NRas [K07828]
SLC16A10 (105864901): MFS transporter, MCT family, solute carrier family 16 (monocarboxylic acid transporters), member 10 [K08187]
SLC16A2 (105863346): MFS transporter, MCT family, solute carrier family 16 (monocarboxylic acid transporters), member 2 [K08231]
HIF1A (105878319): hypoxia-inducible factor 1-alpha isoform X1 [K08268]
THRB (105860522): thyroid hormone receptor beta [K08362]
RXRA (105880812): retinoic acid receptor RXR-alpha isoform X1 [K08524]
RXRB (105885999): retinoic acid receptor RXR-beta isoform X1 [K08525]
RXRG (105860510): retinoic acid receptor RXR-gamma isoform X1 [K08526]
ESR1 (105858071): estrogen receptor [K08550]
SLCO1C1 (105882815): solute carrier organic anion transporter family, member 1C [K08747]
NCOA1 (105884347): nuclear receptor coactivator 1 isoform X1 [K09101; EC 2.3.1.48]
GATA4 (105864817): transcription factor GATA-4 isoform X1 [K09183]
STAT1 (105877906): signal transducer and activator of transcription 1-alpha/beta [K11220]
NCOA2 (105874694): nuclear receptor coactivator 2 isoform X3 [K11255]
NCOA3 (105859273): nuclear receptor coactivator 3 isoform X1 [K11256; EC 2.3.1.48]
HDAC3 (105862597): histone deacetylase 3 [K11404; EC 3.5.1.98]
SIN3A (105854832): paired amphipathic helix protein Sin3a [K11644]
MED17 (105857343): mediator of RNA polymerase II transcription subunit 17 [K15133]
MED30 (105863713): mediator of RNA polymerase II transcription subunit 30 [K15143]
MED1 (105872113): mediator of RNA polymerase II transcription subunit 1 [K15144]
MED4 (105868514): mediator of RNA polymerase II transcription subunit 4 [K15146]
MED14 (105880637): mediator of RNA polymerase II transcription subunit 14 [K15156]
MED16 (105860754): mediator of RNA polymerase II transcription subunit 16 [K15159]
MED12 (105855319): mediator of RNA polymerase II transcription subunit 12 [K15162]
MED12L (105881267): mediator of RNA polymerase II transcription subunit 12 [K15162]
MED13L (105866864): mediator of RNA polymerase II transcription subunit 13 [K15164]
MED13 (105875336): mediator of RNA polymerase II transcription subunit 13 [K15164]
MED24 (105872088): mediator of RNA polymerase II transcription subunit 24 [K15167]
MED27 (105859862): mediator of RNA polymerase II transcription subunit 27 [K15170]
105861220: myosin-7 [K17751]
MYH6 (105861221): myosin-6 [K17751]
MYH7 (105864629): myosin-7-like [K17751]
RCAN1 (105881315): calcipressin-1 isoform X2 [K17901]
TBC1D4 (105855858): TBC1 domain family member 4 [K17902]
RCAN2 (105866833): calcipressin-2 [K17903]
DIO2 (105867863): type II thyroxine 5'-deiodinase [K17904; EC 1.21.99.4]
PFKFB2 (105869084): 6-phosphofructo-2-kinase/fructose-2, 6-bisphosphatase 2 isoform X1 [K19029; EC 2.7.1.105, 3.1.3.46]
PRKCB (105879718): protein kinase C beta type isoform X1 [K19662; EC 2.7.11.13]
PRKCG (105874723): protein kinase C gamma type [K19663; EC 2.7.11.13]
NOTCH2 (105869800): neurogenic locus notch homolog protein 2 [K20994]
NOTCH3 (105867903): LOW QUALITY PROTEIN: neurogenic locus notch homolog protein 3 [K20995]
NOTCH4 (105858142): neurogenic locus notch homolog protein 4 isoform X1 [K20996]
